Cytoskeleton organisation > microfilament network > actin-membrane compartment interaction
Medicago truncatula, MapMan bin assignment (PLAZA 5.0)

Identifier: 20.2.5
Parent bin: Cytoskeleton organisation > microfilament network
Child terms with annotated genes: Cytoskeleton organisation > microfilament network > actin-membrane compartment interaction > NET-type actin-membrane nexus protein families (15)

Cytoskeleton organisation > microfilament network > actin-membrane compartment interaction > NET-type actin-membrane nexus protein families (15):
- Medtr1g071540
- Medtr1g088965
- Medtr1g103160
- Medtr3g093770
- Medtr3g100190
- Medtr3g467610
- Medtr5g006520
- Medtr5g032060
- Medtr5g066340
- Medtr5g075490
- Medtr6g082800
- Medtr7g095410
- Medtr7g108070
- Medtr8g032900
- Medtr8g471130
